MapMan bin: RNA biosynthesis > organelle machinery > RNA polymerase activities > plastid-encoded RNA polymerase (PEP) complex > essential co-factor components
Species: Citrus clementina
Database: MapMan bin assignment (PLAZA 5.0)
Identifier: 15.6.1.2.2
Parent bin: RNA biosynthesis > organelle machinery > RNA polymerase activities > plastid-encoded RNA polymerase (PEP) complex
Child terms with annotated genes: RNA biosynthesis > organelle machinery > RNA polymerase activities > plastid-encoded RNA polymerase (PEP) complex > essential co-factor components > component PAP1/TAC3 (1); RNA biosynthesis > organelle machinery > RNA polymerase activities > plastid-encoded RNA polymerase (PEP) complex > essential co-factor components > component PAP10/TrxZ (1); RNA biosynthesis > organelle machinery > RNA polymerase activities > plastid-encoded RNA polymerase (PEP) complex > essential co-factor components > component PAP11/MURE (1); RNA biosynthesis > organelle machinery > RNA polymerase activities > plastid-encoded RNA polymerase (PEP) complex > essential co-factor components > component FLN2 (1); RNA biosynthesis > organelle machinery > RNA polymerase activities > plastid-encoded RNA polymerase (PEP) complex > essential co-factor components > component PAP2/TAC2 (1); RNA biosynthesis > organelle machinery > RNA polymerase activities > plastid-encoded RNA polymerase (PEP) complex > essential co-factor components > component PAP3/TAC10 (1); RNA biosynthesis > organelle machinery > RNA polymerase activities > plastid-encoded RNA polymerase (PEP) complex > essential co-factor components > component PAP4/FSD3 (1); RNA biosynthesis > organelle machinery > RNA polymerase activities > plastid-encoded RNA polymerase (PEP) complex > essential co-factor components > component PAP5/TAC12 (1); RNA biosynthesis > organelle machinery > RNA polymerase activities > plastid-encoded RNA polymerase (PEP) complex > essential co-factor components > component PAP6/FLN1 (1); RNA biosynthesis > organelle machinery > RNA polymerase activities > plastid-encoded RNA polymerase (PEP) complex > essential co-factor components > component PAP7/TAC14 (1); RNA biosynthesis > organelle machinery > RNA polymerase activities > plastid-encoded RNA polymerase (PEP) complex > essential co-factor components > component PAP8/TAC6 (1); RNA biosynthesis > organelle machinery > RNA polymerase activities > plastid-encoded RNA polymerase (PEP) complex > essential co-factor components > component PAP9/FSD2 (2)

RNA biosynthesis > organelle machinery > RNA polymerase activities > plastid-encoded RNA polymerase (PEP) complex > essential co-factor components > component PAP1/TAC3 (1):
- LOC18049652 (uncharacterized LOC18049652)

RNA biosynthesis > organelle machinery > RNA polymerase activities > plastid-encoded RNA polymerase (PEP) complex > essential co-factor components > component PAP10/TrxZ (1):
- LOC18040835 (thioredoxin-like protein CITRX, chloroplastic)

RNA biosynthesis > organelle machinery > RNA polymerase activities > plastid-encoded RNA polymerase (PEP) complex > essential co-factor components > component PAP11/MURE (1):
- LOC18048651 (UDP-N-acetylmuramoyl-L-alanyl-D-glutamate--2,6-diaminopimelate ligase MurE homolog, chloroplastic)

RNA biosynthesis > organelle machinery > RNA polymerase activities > plastid-encoded RNA polymerase (PEP) complex > essential co-factor components > component FLN2 (1):
LOC18043396

RNA biosynthesis > organelle machinery > RNA polymerase activities > plastid-encoded RNA polymerase (PEP) complex > essential co-factor components > component PAP2/TAC2 (1):
LOC18049919

RNA biosynthesis > organelle machinery > RNA polymerase activities > plastid-encoded RNA polymerase (PEP) complex > essential co-factor components > component PAP3/TAC10 (1):
- LOC18049154 (protein PLASTID TRANSCRIPTIONALLY ACTIVE 10)

RNA biosynthesis > organelle machinery > RNA polymerase activities > plastid-encoded RNA polymerase (PEP) complex > essential co-factor components > component PAP4/FSD3 (1):
LOC18043563

RNA biosynthesis > organelle machinery > RNA polymerase activities > plastid-encoded RNA polymerase (PEP) complex > essential co-factor components > component PAP5/TAC12 (1):
LOC18052305

RNA biosynthesis > organelle machinery > RNA polymerase activities > plastid-encoded RNA polymerase (PEP) complex > essential co-factor components > component PAP6/FLN1 (1):
- LOC18038888 (fructokinase-like 1, chloroplastic)

RNA biosynthesis > organelle machinery > RNA polymerase activities > plastid-encoded RNA polymerase (PEP) complex > essential co-factor components > component PAP7/TAC14 (1):
LOC18051468

RNA biosynthesis > organelle machinery > RNA polymerase activities > plastid-encoded RNA polymerase (PEP) complex > essential co-factor components > component PAP8/TAC6 (1):
- LOC18042263 (uncharacterized LOC18042263)

RNA biosynthesis > organelle machinery > RNA polymerase activities > plastid-encoded RNA polymerase (PEP) complex > essential co-factor components > component PAP9/FSD2 (2):
- LOC18044160 (superoxide dismutase [Fe], chloroplastic)
- LOC18044159 (superoxide dismutase [Fe], chloroplastic)
